A KEGG organism pathway
Organism: Ancylobacter novellus (Prokaryotes > Bacteria > Alphaproteobacteria > Ancylobacter)
Genes are placed on KEGG's reference pathway by orthology. The organism may not use every step.

Genes
Snov_1434: large subunit ribosomal protein L1 [K02863]
Snov_1435: large subunit ribosomal protein L10 [K02864]
Snov_1433: large subunit ribosomal protein L11 [K02867]
Snov_2226: large subunit ribosomal protein L13 [K02871]
Snov_1458: large subunit ribosomal protein L14 [K02874]
Snov_1467: large subunit ribosomal protein L15 [K02876]
Snov_1455: large subunit ribosomal protein L16 [K02878]
Snov_1473: large subunit ribosomal protein L17 [K02879]
Snov_1464: large subunit ribosomal protein L18 [K02881]
Snov_2762: large subunit ribosomal protein L19 [K02884]
Snov_1451: large subunit ribosomal protein L2 [K02886]
Snov_0313: large subunit ribosomal protein L20 [K02887]
Snov_3680: large subunit ribosomal protein L21 [K02888]
Snov_1453: large subunit ribosomal protein L22 [K02890]
Snov_1450: large subunit ribosomal protein L23 [K02892]
Snov_1459: large subunit ribosomal protein L24 [K02895]
Snov_2472: large subunit ribosomal protein L25 [K02897]
Snov_3681: large subunit ribosomal protein L27 [K02899]
Snov_3703: large subunit ribosomal protein L28 [K02902]
Snov_1456: large subunit ribosomal protein L29 [K02904]
Snov_1448: large subunit ribosomal protein L3 [K02906]
Snov_1466: large subunit ribosomal protein L30 [K02907]
Snov_3061: large subunit ribosomal protein L31 [K02909]
Snov_2741: large subunit ribosomal protein L32 [K02911]
Snov_1507: large subunit ribosomal protein L33 [K02913]
Snov_0360: large subunit ribosomal protein L34 [K02914]
Snov_0312: large subunit ribosomal protein L35 [K02916]
Snov_3090: large subunit ribosomal protein L36 [K02919]
Snov_1449: large subunit ribosomal protein L4 [K02926]
Snov_1460: large subunit ribosomal protein L5 [K02931]
Snov_1463: large subunit ribosomal protein L6 [K02933]
Snov_1436: large subunit ribosomal protein L7/L12 [K02935]
Snov_1080: large subunit ribosomal protein L9 [K02939]
Snov_3868: small subunit ribosomal protein S1 [K02945]
Snov_1447: small subunit ribosomal protein S10 [K02946]
Snov_1471: small subunit ribosomal protein S11 [K02948]
Snov_1443: small subunit ribosomal protein S12 [K02950]
Snov_1470: small subunit ribosomal protein S13 [K02952]
Snov_1461: small subunit ribosomal protein S14 [K02954]
Snov_3898: small subunit ribosomal protein S15 [K02956]
Snov_2765: small subunit ribosomal protein S16 [K02959]
Snov_1457: small subunit ribosomal protein S17 [K02961]
Snov_1082: small subunit ribosomal protein S18 [K02963]
Snov_1452: small subunit ribosomal protein S19 [K02965]
Snov_1838: small subunit ribosomal protein S2 [K02967]
Snov_0579: small subunit ribosomal protein S20 [K02968]
Snov_4021: ribosomal protein S21 [K02970]
Snov_1454: small subunit ribosomal protein S3 [K02982]
Snov_2154: small subunit ribosomal protein S4 [K02986]
Snov_1465: small subunit ribosomal protein S5 [K02988]
Snov_1083: small subunit ribosomal protein S6 [K02990]
Snov_1444: small subunit ribosomal protein S7 [K02992]
Snov_1462: small subunit ribosomal protein S8 [K02994]
Snov_2225: small subunit ribosomal protein S9 [K02996]

Name of this pathway: Ribosome - Ancylobacter novellus
KEGG pathway sno03010
Class: Genetic Information Processing > Translation
